Secondary bile acid biosynthesis - Arthrobacter caoxuetaonis
KEGG pathway acao00121
Organism: Arthrobacter caoxuetaonis (Prokaryotes > Bacteria > Actinomycetota > Arthrobacter)
Projected from a reference pathway through KEGG orthologs, so not all of it need apply to this organism.
Class: Metabolism > Lipid metabolism

[Genes]
  bsh (NF551_11050): choloylglycine hydrolase [K01442; EC 3.5.1.24]
